Phosphotransferase system (PTS) - Magnetospirillum gryphiswaldense MSR-1
KEGG pathway mgry02060
Organism: Magnetospirillum gryphiswaldense MSR-1 (Prokaryotes > Bacteria > Alphaproteobacteria > Magnetospirillum)
Genes are placed on KEGG's reference pathway by orthology. The organism may not use every step.
Class: Environmental Information Processing > Membrane transport

Interactions and regulation (reference wiring, genes placed by orthology):
- Key: -> activation, -| inhibition, => induced expression, =| repressed expression, --- binding, -+- dissociation, ..> indirect effect, -/- lost interaction, ... state change.
- ptsI_1 -> ptsO (phosphorylation)
- ptsO -> manX (phosphorylation)
- manX is linked to D-Mannose 6-phosphate (relation type not given)
- D-Mannose is linked to manX (relation type not given)
- Nitrogen is linked to ptsN (relation type not given)

Genes:
- ptsI_1 (MSR1_05280): Phosphoenolpyruvate-protein phosphotransferase [K08483; EC 2.7.3.9]
- ptsO (MSR1_05290): Phosphocarrier protein NPr [K02784]
- manX (MSR1_05300): PTS system mannose-specific EIIAB component [K02793; EC 2.7.1.191]
- ptsI_2 (MSR1_26080): Phosphoenolpyruvate-protein phosphotransferase [K08484; EC 2.7.3.9]
- ptsN (MSR1_38660): Nitrogen regulatory protein [K02806; EC 2.7.1.-]
